Lipoprotein biosynthesis (signal peptide cleavage) in Myroides odoratus

Class: Protein modification. Proteins placed by automatic annotation (unreviewed entries).

Other members. Genes: lspA (NCTC11179_02926, A0A378U4P3)
